Organism: Sungouiella intermedia. Proteins placed by automatic annotation (unreviewed entries).

Sub-pathway: AMP from adenine
Step 1 of 1: adenine phosphoribosyltransferase (EC 2.4.2.7). Genes: SAMEA4029010_CIC11G00000001715 (A0A1L0DZS6)
  AMP + diphosphate = 5-phospho-alpha-D-ribose 1-diphosphate + adenine [RHEA:16609]

Sub-pathway: AMP from adenosine
Step 1 of 1: adenosine kinase (EC 2.7.1.20). Genes: SAMEA4029010_CIC11G00000003057 (A0A1L0BD70)
  adenosine + ATP = AMP + ADP + H(+) [RHEA:20824]

Pathway: AMP biosynthesis via salvage pathway (purine metabolism) in Sungouiella intermedia.
